A KEGG organism pathway
Organism: Streptomyces globosus (Prokaryotes > Bacteria > Actinomycetota > Streptomyces)
The steps and any description are KEGG's general ones. This genome's genes are matched to them by orthology.

[Genes]
C0216_20400: D-alanyl-D-alanine dipeptidase [K08641; EC 3.4.13.22]
C0216_06580: D-alanine--D-alanine ligase A [K01921; EC 6.3.2.4]
C0216_03120: alanine racemase [K01775; EC 5.1.1.1]
C0216_23475: UDP-N-acetylmuramoyl-tripeptide--D-alanyl-D-alanine ligase [K01929; EC 6.3.2.10]
C0216_23470: phospho-N-acetylmuramoyl-pentapeptide-transferase [K01000; EC 2.7.8.13]
murG (C0216_23455): undecaprenyldiphospho-muramoylpentapeptide beta-N-acetylglucosaminyltransferase [K02563; EC 2.4.1.227]
C0216_18015: endonuclease/exonuclease/phosphatase family protein [K18353]
C0216_24355: hypothetical protein [K18353]

The pathway described above: Vancomycin resistance - Streptomyces globosus
KEGG pathway sgz01502
Class: Human Diseases > Drug resistance: antimicrobial
